MapMan bin: Cellular respiration > oxidative phosphorylation > NADH dehydrogenase complex > non-core modules > alpha subcomplex > component NDUFA3
Species: Setaria viridis
Database: MapMan bin assignment (PLAZA 5.0)
Identifier: 2.4.1.4.1.3
Parent bin: Cellular respiration > oxidative phosphorylation > NADH dehydrogenase complex > non-core modules > alpha subcomplex

Genes assigned to this bin (2):
- LOC117848737 (large ribosomal subunit protein eL28z)
- LOC140222729 (uncharacterized LOC140222729)
